Organism: Halorubrum distributum JCM 9100. Proteins placed by automatic annotation (unreviewed entries).

Sub-pathway: L-glutamate from L-proline
Step 1 of 2: proline dehydrogenase (EC 1.5.5.2). Genes: C465_13018 (M0EGU5), C465_05001 (M0EUV0)
  L-proline + a quinone = (S)-1-pyrroline-5-carboxylate + a quinol + H(+) [RHEA:23784]

Pathway: L-proline degradation into L-glutamate (amino-acid degradation) in Halorubrum distributum JCM 9100.
